Organism: Lactuca sativa
Source: MapMan bin assignment (PLAZA 5.0)

Genes assigned to this bin (1):
- Lsat_1_v5_gn_8_147620

MapMan bin: RNA biosynthesis > RNA polymerase II-dependent transcription > transcription co-activation > SAGA complex > DUB histone deubiquitinating module > component SUS1/ENY2
Identifier: 15.3.4.3.2.3
Parent bin: RNA biosynthesis > RNA polymerase II-dependent transcription > transcription co-activation > SAGA complex > DUB histone deubiquitinating module
